# Cucsa.102560 targets

Organism: Cucumis sativus
Source: PlantRegMap
Method: promoter scan with the factor's binding motif, no further support

Genes with the motif in their promoter (2106):
Cucsa.001830, Cucsa.002570, Cucsa.002650, Cucsa.002880, Cucsa.002970, Cucsa.002990, Cucsa.003200, Cucsa.003910, Cucsa.005270, Cucsa.005300, Cucsa.005330, Cucsa.005350, Cucsa.005370, Cucsa.005460, Cucsa.006280, Cucsa.006340, Cucsa.006950, Cucsa.007260, Cucsa.007350, Cucsa.008280, Cucsa.008880, Cucsa.010610, Cucsa.010620, Cucsa.010970, Cucsa.011040,
Cucsa.011090, Cucsa.011200, Cucsa.011340, Cucsa.011360, Cucsa.011400, Cucsa.011680, Cucsa.011800, Cucsa.011890, Cucsa.011960, Cucsa.012050, Cucsa.012080, Cucsa.012140, Cucsa.012180, Cucsa.012510, Cucsa.012670, Cucsa.012680, Cucsa.012910, Cucsa.012980, Cucsa.013930, Cucsa.014020, Cucsa.014700, Cucsa.016390, Cucsa.016480, Cucsa.017460, Cucsa.017820,
Cucsa.017850, Cucsa.017950, Cucsa.018340, Cucsa.019330, Cucsa.019350, Cucsa.019660, Cucsa.020110, Cucsa.020750, Cucsa.020790, Cucsa.022870, Cucsa.022950, Cucsa.023660, Cucsa.023720, Cucsa.023960, Cucsa.024010, Cucsa.024050, Cucsa.024070, Cucsa.024120, Cucsa.025130, Cucsa.025190, Cucsa.025210, Cucsa.025370, Cucsa.026480, Cucsa.027410, Cucsa.027490,
Cucsa.027620, Cucsa.029510, Cucsa.029580, Cucsa.029900, Cucsa.029920, Cucsa.029950, Cucsa.029970, Cucsa.031210, Cucsa.031330, Cucsa.031390, Cucsa.031500, Cucsa.031550, Cucsa.031560, Cucsa.031720, Cucsa.031760, Cucsa.031830, Cucsa.032050, Cucsa.032250, Cucsa.032300, Cucsa.032440, Cucsa.032470, Cucsa.032500, Cucsa.032670, Cucsa.032770, Cucsa.032840,
Cucsa.033640, Cucsa.033670, Cucsa.034710, Cucsa.034800, Cucsa.034830, Cucsa.035240, Cucsa.036190, Cucsa.038040, Cucsa.038560, Cucsa.038810, Cucsa.038880, Cucsa.040350, Cucsa.040380, Cucsa.041480, Cucsa.041520, Cucsa.041620, Cucsa.041660, Cucsa.041720, Cucsa.041740, Cucsa.041830, Cucsa.041950, Cucsa.042080, Cucsa.042170, Cucsa.042210, Cucsa.042300,
Cucsa.042460, Cucsa.042660, Cucsa.042830, Cucsa.043090, Cucsa.043100, Cucsa.043110, Cucsa.043120, Cucsa.043130, Cucsa.043260, Cucsa.043280, Cucsa.043300, Cucsa.043330, Cucsa.043370, Cucsa.043530, Cucsa.043550, Cucsa.043650, Cucsa.043920, Cucsa.043940, Cucsa.044080, Cucsa.044090, Cucsa.044200, Cucsa.044400, Cucsa.044440, Cucsa.044490, Cucsa.044670,
Cucsa.044820, Cucsa.044930, Cucsa.045020, Cucsa.045040, Cucsa.045060, Cucsa.045270, Cucsa.045300, Cucsa.045630, Cucsa.045650, Cucsa.045660, Cucsa.045730, Cucsa.045840, Cucsa.045880, Cucsa.046120, Cucsa.046260, Cucsa.046270, Cucsa.046300, Cucsa.046410, Cucsa.046470, Cucsa.046500, Cucsa.046510, Cucsa.046520, Cucsa.046850, Cucsa.046970, Cucsa.046990,
Cucsa.047020, Cucsa.047070, Cucsa.047080, Cucsa.047120, Cucsa.047190, Cucsa.047260, Cucsa.047330, Cucsa.047340, Cucsa.047370, Cucsa.047550, Cucsa.047600, Cucsa.047640, Cucsa.047690, Cucsa.047750, Cucsa.047800, Cucsa.047820, Cucsa.047940, Cucsa.048050, Cucsa.048280, Cucsa.048350, Cucsa.048450, Cucsa.048530, Cucsa.048720, Cucsa.048780, Cucsa.048830,
Cucsa.048970, Cucsa.049010, Cucsa.049060, Cucsa.049900, Cucsa.049930, Cucsa.049960, Cucsa.050000, Cucsa.050040, Cucsa.050250, Cucsa.050260, Cucsa.050460, Cucsa.050520, Cucsa.050540, Cucsa.050820, Cucsa.051080, Cucsa.051120, Cucsa.052580, Cucsa.052670, Cucsa.052750, Cucsa.053340, Cucsa.053440, Cucsa.053500, Cucsa.053610, Cucsa.053970, Cucsa.054060,
Cucsa.054150, Cucsa.054170, Cucsa.054220, Cucsa.054230, Cucsa.054270, Cucsa.054490, Cucsa.054540, Cucsa.055300, Cucsa.055830, Cucsa.055870, Cucsa.055890, Cucsa.055910, Cucsa.056000, Cucsa.057660, Cucsa.057670, Cucsa.057820, Cucsa.057830, Cucsa.057870, Cucsa.057940, Cucsa.058250, Cucsa.058290, Cucsa.058390, Cucsa.058430, Cucsa.058440, Cucsa.058470,
Cucsa.058480, Cucsa.059050, Cucsa.059080, Cucsa.059740, Cucsa.059770, Cucsa.060050, Cucsa.060530, Cucsa.060560, Cucsa.060590, Cucsa.061560, Cucsa.061580, Cucsa.061590, Cucsa.062050, Cucsa.062070, Cucsa.062320, Cucsa.063780, Cucsa.065670, Cucsa.065690, Cucsa.065780, Cucsa.065790, Cucsa.065800, Cucsa.065850, Cucsa.065940, Cucsa.066020, Cucsa.066060,
Cucsa.066310, Cucsa.066320, Cucsa.066540, Cucsa.066550, Cucsa.067030, Cucsa.067070, Cucsa.067210, Cucsa.067270, Cucsa.067550, Cucsa.067590, Cucsa.067640, Cucsa.068360, Cucsa.069370, Cucsa.069380, Cucsa.069440, Cucsa.069480, Cucsa.071060, Cucsa.072610, Cucsa.072620, Cucsa.072960, Cucsa.073080, Cucsa.073190, Cucsa.073370, Cucsa.073770, Cucsa.074230,
Cucsa.074260, Cucsa.074810, Cucsa.075580, Cucsa.075600, Cucsa.075630, Cucsa.075710, Cucsa.075740, Cucsa.075830, Cucsa.075930, Cucsa.076370, Cucsa.076410, Cucsa.076450, Cucsa.076990, Cucsa.077060, Cucsa.077070, Cucsa.077180, Cucsa.077190, Cucsa.077430, Cucsa.077470, Cucsa.077480, Cucsa.077490, Cucsa.077550, Cucsa.077600, Cucsa.077640, Cucsa.077650,
Cucsa.077690, Cucsa.077970, Cucsa.078060, Cucsa.078170, Cucsa.078220, Cucsa.078370, Cucsa.078400, Cucsa.078410, Cucsa.078420, Cucsa.078520, Cucsa.078600, Cucsa.078760, Cucsa.078770, Cucsa.078820, Cucsa.079090, Cucsa.079100, Cucsa.079120, Cucsa.079190, Cucsa.079200, Cucsa.079240, Cucsa.079320, Cucsa.079370, Cucsa.079440, Cucsa.079450, Cucsa.079810,
Cucsa.079920, Cucsa.081220, Cucsa.083250, Cucsa.083600, Cucsa.083640, Cucsa.083710, Cucsa.083730, Cucsa.083740, Cucsa.083890, Cucsa.083940, Cucsa.083960, Cucsa.084280, Cucsa.084520, Cucsa.084550, Cucsa.084590, Cucsa.084650, Cucsa.084780, Cucsa.084840, Cucsa.085240, Cucsa.085680, Cucsa.085720, Cucsa.086620, Cucsa.086900, Cucsa.087010, Cucsa.087470,
Cucsa.087590, Cucsa.087640, Cucsa.087670, Cucsa.087780, Cucsa.087820, Cucsa.087960, Cucsa.088090, Cucsa.088120, Cucsa.088190, Cucsa.088440, Cucsa.088470, Cucsa.088540, Cucsa.088630, Cucsa.089050, Cucsa.089110, Cucsa.089180, Cucsa.089220, Cucsa.089370, Cucsa.089490, Cucsa.089620, Cucsa.089780, Cucsa.089790, Cucsa.089920, Cucsa.089980, Cucsa.090080,
Cucsa.090130, Cucsa.090150, Cucsa.090330, Cucsa.090450, Cucsa.090970, Cucsa.091080, Cucsa.091370, Cucsa.091400, Cucsa.091470, Cucsa.091560, Cucsa.091660, Cucsa.091850, Cucsa.092110, Cucsa.092410, Cucsa.092430, Cucsa.092450, Cucsa.092460, Cucsa.092520, Cucsa.092760, Cucsa.093670, Cucsa.093700, Cucsa.093770, Cucsa.093840, Cucsa.093860, Cucsa.093880,
Cucsa.093960, Cucsa.094020, Cucsa.094070, Cucsa.094100, Cucsa.094120, Cucsa.094140, Cucsa.094290, Cucsa.094360, Cucsa.094440, Cucsa.094630, Cucsa.094640, Cucsa.095070, Cucsa.095110, Cucsa.095120, Cucsa.095230, Cucsa.095260, Cucsa.095390, Cucsa.095400, Cucsa.095430, Cucsa.095560, Cucsa.095630, Cucsa.095710, Cucsa.095740, Cucsa.095980, Cucsa.096010,
Cucsa.096090, Cucsa.096150, Cucsa.096240, Cucsa.096250, Cucsa.096260, Cucsa.096330, Cucsa.096450, Cucsa.096480, Cucsa.096650, Cucsa.096670, Cucsa.096800, Cucsa.096820, Cucsa.096910, Cucsa.096990, Cucsa.097090, Cucsa.097100, Cucsa.097470, Cucsa.097770, Cucsa.097780, Cucsa.097930, Cucsa.098010, Cucsa.098090, Cucsa.098140, Cucsa.098250, Cucsa.098260,
Cucsa.098420, Cucsa.098430, Cucsa.098460, Cucsa.098490, Cucsa.098570, Cucsa.098660, Cucsa.098740, Cucsa.098780, Cucsa.098800, Cucsa.099260, Cucsa.099290, Cucsa.099500, Cucsa.099520, Cucsa.099540, Cucsa.099590, Cucsa.099690, Cucsa.099710, Cucsa.099780, Cucsa.099910, Cucsa.100060, Cucsa.100220, Cucsa.100350, Cucsa.100470, Cucsa.100480, Cucsa.100980,
Cucsa.101080, Cucsa.101480, Cucsa.101490, Cucsa.101590, Cucsa.101670, Cucsa.101720, Cucsa.101730, Cucsa.101740, Cucsa.101930, Cucsa.101990, Cucsa.102270, Cucsa.102280, Cucsa.102300, Cucsa.102360, Cucsa.102420, Cucsa.102430, Cucsa.102490, Cucsa.102500, Cucsa.102750, Cucsa.102760, Cucsa.102800, Cucsa.102840, Cucsa.102870, Cucsa.102900, Cucsa.103040,
Cucsa.103350, Cucsa.103370, Cucsa.103480, Cucsa.103540, Cucsa.104160, Cucsa.104170, Cucsa.104190, Cucsa.104430, Cucsa.104450, Cucsa.104580, Cucsa.104850, Cucsa.104880, Cucsa.105210, Cucsa.105300, Cucsa.105360, Cucsa.105370, Cucsa.105380, Cucsa.105440, Cucsa.105580, Cucsa.105650, Cucsa.105790, Cucsa.105880, Cucsa.105950, Cucsa.106050, Cucsa.106490,
Cucsa.106520, Cucsa.106550, Cucsa.106590, Cucsa.106600, Cucsa.106700, Cucsa.106840, Cucsa.106980, Cucsa.107040, Cucsa.107060, Cucsa.107100, Cucsa.107110, Cucsa.107140, Cucsa.107230, Cucsa.107280, Cucsa.107350, Cucsa.107620, Cucsa.107800, Cucsa.107850, Cucsa.107960, Cucsa.108110, Cucsa.108380, Cucsa.108420, Cucsa.108500, Cucsa.108520, Cucsa.108580,
Cucsa.108600, Cucsa.108690, Cucsa.108810, Cucsa.109080, Cucsa.109130, Cucsa.109520, Cucsa.109640, Cucsa.109660, Cucsa.109680, Cucsa.109780, Cucsa.109790, Cucsa.109880, Cucsa.110090, Cucsa.111220, Cucsa.111580, Cucsa.111640, Cucsa.111710, Cucsa.111790, Cucsa.111800, Cucsa.112360, Cucsa.112500, Cucsa.112590, Cucsa.112600, Cucsa.112610, Cucsa.112900,
Cucsa.113180, Cucsa.113540, Cucsa.114160, Cucsa.114210, Cucsa.114270, Cucsa.114290, Cucsa.114320, Cucsa.114420, Cucsa.114650, Cucsa.114660, Cucsa.114790, Cucsa.114810, Cucsa.114820, Cucsa.114860, Cucsa.114900, Cucsa.114930, Cucsa.114940, Cucsa.115190, Cucsa.115480, Cucsa.115500, Cucsa.115600, Cucsa.115630, Cucsa.115670, Cucsa.116130, Cucsa.116280,
Cucsa.116360, Cucsa.116520, Cucsa.116610, Cucsa.116630, Cucsa.116640, Cucsa.116650, Cucsa.116700, Cucsa.116760, Cucsa.116820, Cucsa.116980, Cucsa.116990, Cucsa.117010, Cucsa.117100, Cucsa.117140, Cucsa.117200, Cucsa.117230, Cucsa.117340, Cucsa.117410, Cucsa.117760, Cucsa.117770, Cucsa.117820, Cucsa.117930, Cucsa.117970, Cucsa.118230, Cucsa.118250,
Cucsa.118420, Cucsa.118480, Cucsa.118560, Cucsa.118680, Cucsa.118720, Cucsa.118900, Cucsa.118910, Cucsa.118990, Cucsa.119020, Cucsa.119040, Cucsa.119100, Cucsa.119270, Cucsa.119700, Cucsa.119980, Cucsa.120100, Cucsa.120620, Cucsa.120670, Cucsa.120830, Cucsa.120840, Cucsa.120930, Cucsa.121070, Cucsa.121080, Cucsa.121510, Cucsa.121580, Cucsa.121740,
Cucsa.121910, Cucsa.122010, Cucsa.122030, Cucsa.122080, Cucsa.122100, Cucsa.122400, Cucsa.122420, Cucsa.122850, Cucsa.122890, Cucsa.122910, Cucsa.122940, Cucsa.123060, Cucsa.123070, Cucsa.123210, Cucsa.123220, Cucsa.123320, Cucsa.123460, Cucsa.123470, Cucsa.123510, Cucsa.123520, Cucsa.123710, Cucsa.123720, Cucsa.123950, Cucsa.123970, Cucsa.124020,
Cucsa.124030, Cucsa.124050, Cucsa.124100, Cucsa.124340, Cucsa.124690, Cucsa.125000, Cucsa.125500, Cucsa.126300, Cucsa.126480, Cucsa.126660, Cucsa.126670, Cucsa.126860, Cucsa.126880, Cucsa.126910, Cucsa.127020, Cucsa.127350, Cucsa.127360, Cucsa.127400, Cucsa.127440, Cucsa.127530, Cucsa.127860, Cucsa.127880, Cucsa.127950, Cucsa.128200, Cucsa.128220,
Cucsa.128430, Cucsa.128590, Cucsa.129240, Cucsa.129350, Cucsa.129420, Cucsa.129450, Cucsa.129510, Cucsa.129540, Cucsa.129570, Cucsa.129630, Cucsa.129690, Cucsa.129730, Cucsa.129740, Cucsa.130030, Cucsa.130070, Cucsa.130110, Cucsa.130190, Cucsa.130220, Cucsa.130230, Cucsa.130250, Cucsa.130280, Cucsa.130460, Cucsa.130480, Cucsa.130510, Cucsa.130520,
Cucsa.130630, Cucsa.130650, Cucsa.130790, Cucsa.130830, Cucsa.131870, Cucsa.131890, Cucsa.132100, Cucsa.132220, Cucsa.132270, Cucsa.132380, Cucsa.132410, Cucsa.132460, Cucsa.132470, Cucsa.132480, Cucsa.132540, Cucsa.132560, Cucsa.132680, Cucsa.132690, Cucsa.132730, Cucsa.132880, Cucsa.132890, Cucsa.133430, Cucsa.133480, Cucsa.134380, Cucsa.134430,
Cucsa.134540, Cucsa.134580, Cucsa.134600, Cucsa.134680, Cucsa.134810, Cucsa.135100, Cucsa.135340, Cucsa.135390, Cucsa.135650, Cucsa.135800, Cucsa.135840, Cucsa.136160, Cucsa.136180, Cucsa.136230, Cucsa.136350, Cucsa.136430, Cucsa.136500, Cucsa.136570, Cucsa.136640, Cucsa.136660, Cucsa.136700, Cucsa.136770, Cucsa.136790, Cucsa.136800, Cucsa.136810,
Cucsa.137040, Cucsa.137060, Cucsa.137650, Cucsa.138450, Cucsa.138690, Cucsa.138740, Cucsa.138850, Cucsa.139040, Cucsa.139070, Cucsa.139080, Cucsa.139130, Cucsa.139150, Cucsa.139260, Cucsa.139280, Cucsa.139350, Cucsa.139400, Cucsa.139450, Cucsa.139500, Cucsa.139600, Cucsa.139730, Cucsa.139800, Cucsa.140450, Cucsa.140470, Cucsa.140740, Cucsa.141650,
Cucsa.141700, Cucsa.141840, Cucsa.141980, Cucsa.142030, Cucsa.142040, Cucsa.142050, Cucsa.142400, Cucsa.142490, Cucsa.142650, Cucsa.142720, Cucsa.142740, Cucsa.142980, Cucsa.143050, Cucsa.143210, Cucsa.143270, Cucsa.143800, Cucsa.143960, Cucsa.144000, Cucsa.144050, Cucsa.144130, Cucsa.144160, Cucsa.144190, Cucsa.144330, Cucsa.144360, Cucsa.144410,
Cucsa.144430, Cucsa.145080, Cucsa.145320, Cucsa.146610, Cucsa.146720, Cucsa.146730, Cucsa.146870, Cucsa.147040, Cucsa.147340, Cucsa.147580, Cucsa.147670, Cucsa.147750, Cucsa.147780, Cucsa.147920, Cucsa.147980, Cucsa.148010, Cucsa.148020, Cucsa.148110, Cucsa.148120, Cucsa.148180, Cucsa.148280, Cucsa.148320, Cucsa.148330, Cucsa.148580, Cucsa.148630,
Cucsa.148760, Cucsa.149140, Cucsa.149200, Cucsa.149490, Cucsa.149600, Cucsa.149660, Cucsa.149800, Cucsa.149940, Cucsa.149980, Cucsa.150010, Cucsa.150070, Cucsa.150080, Cucsa.150150, Cucsa.151220, Cucsa.151640, Cucsa.151820, Cucsa.152080, Cucsa.152760, Cucsa.152780, Cucsa.153090, Cucsa.153130, Cucsa.153360, Cucsa.153870, Cucsa.155470, Cucsa.155480,
Cucsa.156210, Cucsa.156300, Cucsa.156390, Cucsa.156620, Cucsa.156850, Cucsa.156890, Cucsa.157150, Cucsa.157320, Cucsa.157400, Cucsa.157430, Cucsa.157480, Cucsa.157530, Cucsa.157800, Cucsa.157810, Cucsa.157850, Cucsa.157920, Cucsa.158140, Cucsa.158260, Cucsa.158330, Cucsa.158550, Cucsa.159110, Cucsa.159380, Cucsa.159660, Cucsa.159690, Cucsa.159790,
Cucsa.159820, Cucsa.160020, Cucsa.160080, Cucsa.160090, Cucsa.160200, Cucsa.160220, Cucsa.160320, Cucsa.160490, Cucsa.160610, Cucsa.160650, Cucsa.160710, Cucsa.160720, Cucsa.160760, Cucsa.160930, Cucsa.160970, Cucsa.161010, Cucsa.161120, Cucsa.161160, Cucsa.161190, Cucsa.161200, Cucsa.161280, Cucsa.161340, Cucsa.161350, Cucsa.161450, Cucsa.161520,
Cucsa.161590, Cucsa.161640, Cucsa.162090, Cucsa.162100, Cucsa.162190, Cucsa.162350, Cucsa.162470, Cucsa.162730, Cucsa.162780, Cucsa.162860, Cucsa.162970, Cucsa.162990, Cucsa.163040, Cucsa.163050, Cucsa.163070, Cucsa.163090, Cucsa.163540, Cucsa.163610, Cucsa.163660, Cucsa.163800, Cucsa.164240, Cucsa.164270, Cucsa.164380, Cucsa.165010, Cucsa.165050,
Cucsa.165190, Cucsa.165210, Cucsa.165240, Cucsa.165300, Cucsa.165380, Cucsa.165390, Cucsa.165700, Cucsa.165780, Cucsa.165870, Cucsa.166060, Cucsa.166080, Cucsa.166140, Cucsa.166150, Cucsa.166190, Cucsa.166360, Cucsa.166730, Cucsa.166750, Cucsa.166920, Cucsa.166960, Cucsa.166970, Cucsa.167010, Cucsa.167030, Cucsa.167090, Cucsa.167130, Cucsa.167170,
Cucsa.167180, Cucsa.167450, Cucsa.167590, Cucsa.167600, Cucsa.167820, Cucsa.168290, Cucsa.169110, Cucsa.169210, Cucsa.169270, Cucsa.169610, Cucsa.169860, Cucsa.169980, Cucsa.170370, Cucsa.170720, Cucsa.172250, Cucsa.172340, Cucsa.172970, Cucsa.173640, Cucsa.174080, Cucsa.174360, Cucsa.174380, Cucsa.174460, Cucsa.174650, Cucsa.174840, Cucsa.175250,
Cucsa.175350, Cucsa.175370, Cucsa.175410, Cucsa.175430, Cucsa.175460, Cucsa.175500, Cucsa.175520, Cucsa.175690, Cucsa.175780, Cucsa.175810, Cucsa.175900, Cucsa.175910, Cucsa.176110, Cucsa.176170, Cucsa.176320, Cucsa.176360, Cucsa.176370, Cucsa.176380, Cucsa.176460, Cucsa.176750, Cucsa.176820, Cucsa.176870, Cucsa.176900, Cucsa.177110, Cucsa.177340,
Cucsa.177410, Cucsa.177450, Cucsa.177510, Cucsa.177520, Cucsa.177690, Cucsa.178130, Cucsa.178140, Cucsa.178210, Cucsa.178300, Cucsa.178410, Cucsa.178610, Cucsa.178650, Cucsa.178660, Cucsa.178920, Cucsa.179020, Cucsa.179740, Cucsa.179990, Cucsa.180120, Cucsa.180130, Cucsa.180200, Cucsa.180410, Cucsa.180420, Cucsa.180550, Cucsa.180580, Cucsa.180970,
Cucsa.181060, Cucsa.181720, Cucsa.181760, Cucsa.181870, Cucsa.181920, Cucsa.181940, Cucsa.182100, Cucsa.182150, Cucsa.182630, Cucsa.182640, Cucsa.183080, Cucsa.184310, Cucsa.184340, Cucsa.184630, Cucsa.184660, Cucsa.185010, Cucsa.185180, Cucsa.185480, Cucsa.185570, Cucsa.185770, Cucsa.185790, Cucsa.185810, Cucsa.185930, Cucsa.186410, Cucsa.187490,
Cucsa.187500, Cucsa.188390, Cucsa.188640, Cucsa.188900, Cucsa.189330, Cucsa.191640, Cucsa.192090, Cucsa.192150, Cucsa.192160, Cucsa.192220, Cucsa.192280, Cucsa.192300, Cucsa.192410, Cucsa.192490, Cucsa.192640, Cucsa.192690, Cucsa.193020, Cucsa.193060, Cucsa.193250, Cucsa.193260, Cucsa.193290, Cucsa.193300, Cucsa.193860, Cucsa.194020, Cucsa.194100,
Cucsa.194130, Cucsa.194210, Cucsa.194260, Cucsa.194400, Cucsa.195130, Cucsa.195190, Cucsa.195680, Cucsa.195760, Cucsa.195790, Cucsa.196240, Cucsa.196430, Cucsa.196450, Cucsa.196750, Cucsa.196890, Cucsa.197090, Cucsa.197200, Cucsa.197310, Cucsa.197320, Cucsa.197340, Cucsa.197440, Cucsa.197460, Cucsa.197490, Cucsa.197560, Cucsa.197650, Cucsa.197710,
Cucsa.197790, Cucsa.197870, Cucsa.197880, Cucsa.197890, Cucsa.197910, Cucsa.197940, Cucsa.197960, Cucsa.198080, Cucsa.198150, Cucsa.198180, Cucsa.198330, Cucsa.198510, Cucsa.198530, Cucsa.198560, Cucsa.198740, Cucsa.198830, Cucsa.198840, Cucsa.198930, Cucsa.199010, Cucsa.199040, Cucsa.199120, Cucsa.199890, Cucsa.199970, Cucsa.200010, Cucsa.200050,
Cucsa.200110, Cucsa.200210, Cucsa.200260, Cucsa.200330, Cucsa.200380, Cucsa.200420, Cucsa.200460, Cucsa.201150, Cucsa.201320, Cucsa.201360, Cucsa.201470, Cucsa.201860, Cucsa.202030, Cucsa.202160, Cucsa.202260, Cucsa.202290, Cucsa.202590, Cucsa.203600, Cucsa.204990, Cucsa.205100, Cucsa.205120, Cucsa.205180, Cucsa.205190, Cucsa.205300, Cucsa.205340,
Cucsa.205370, Cucsa.205470, Cucsa.205540, Cucsa.205590, Cucsa.205600, Cucsa.205610, Cucsa.205620, Cucsa.205710, Cucsa.205730, Cucsa.206000, Cucsa.206200, Cucsa.206400, Cucsa.206810, Cucsa.207290, Cucsa.207320, Cucsa.207390, Cucsa.207400, Cucsa.207430, Cucsa.207520, Cucsa.207630, Cucsa.209350, Cucsa.209370, Cucsa.210980, Cucsa.211800, Cucsa.212000,
Cucsa.212290, Cucsa.212380, Cucsa.212440, Cucsa.212470, Cucsa.212610, Cucsa.213070, Cucsa.213220, Cucsa.213370, Cucsa.213440, Cucsa.213560, Cucsa.213580, Cucsa.213650, Cucsa.213660, Cucsa.213750, Cucsa.213810, Cucsa.214060, Cucsa.216330, Cucsa.216930, Cucsa.217870, Cucsa.217950, Cucsa.218310, Cucsa.218410, Cucsa.218420, Cucsa.218430, Cucsa.218720,
Cucsa.218830, Cucsa.218860, Cucsa.218940, Cucsa.219000, Cucsa.219030, Cucsa.219080, Cucsa.219150, Cucsa.219160, Cucsa.219200, Cucsa.219250, Cucsa.219380, Cucsa.219410, Cucsa.219510, Cucsa.219590, Cucsa.219650, Cucsa.219660, Cucsa.219730, Cucsa.219800, Cucsa.219980, Cucsa.221380, Cucsa.221810, Cucsa.221820, Cucsa.223220, Cucsa.226470, Cucsa.226870,
Cucsa.226900, Cucsa.227400, Cucsa.228210, Cucsa.228240, Cucsa.228370, Cucsa.228410, Cucsa.228800, Cucsa.230510, Cucsa.230760, Cucsa.230790, Cucsa.231890, Cucsa.232060, Cucsa.232070, Cucsa.232350, Cucsa.232440, Cucsa.232470, Cucsa.232510, Cucsa.232550, Cucsa.232600, Cucsa.233160, Cucsa.234040, Cucsa.234120, Cucsa.234170, Cucsa.234180, Cucsa.235310,
Cucsa.235570, Cucsa.235680, Cucsa.236050, Cucsa.236070, Cucsa.236500, Cucsa.236670, Cucsa.236880, Cucsa.236910, Cucsa.236990, Cucsa.237030, Cucsa.237350, Cucsa.237690, Cucsa.237730, Cucsa.237820, Cucsa.237980, Cucsa.238100, Cucsa.238240, Cucsa.238490, Cucsa.239420, Cucsa.239470, Cucsa.239550, Cucsa.239620, Cucsa.239670, Cucsa.239720, Cucsa.239790,
Cucsa.240470, Cucsa.240520, Cucsa.240540, Cucsa.240600, Cucsa.240730, Cucsa.240740, Cucsa.240850, Cucsa.240890, Cucsa.240990, Cucsa.241280, Cucsa.241440, Cucsa.241530, Cucsa.241540, Cucsa.241570, Cucsa.241600, Cucsa.241710, Cucsa.241750, Cucsa.241860, Cucsa.241910, Cucsa.242010, Cucsa.242170, Cucsa.242220, Cucsa.242390, Cucsa.242470, Cucsa.242560,
Cucsa.242610, Cucsa.242700, Cucsa.242710, Cucsa.242720, Cucsa.242750, Cucsa.242960.1, Cucsa.242960.2, Cucsa.244220, Cucsa.244320, Cucsa.244370, Cucsa.244550, Cucsa.244600, Cucsa.245460, Cucsa.245550, Cucsa.245580, Cucsa.245670, Cucsa.245750, Cucsa.245820, Cucsa.246950, Cucsa.247020, Cucsa.247280, Cucsa.247770, Cucsa.247850, Cucsa.247870, Cucsa.248080,
Cucsa.248580, Cucsa.248840, Cucsa.248890, Cucsa.248930, Cucsa.248980, Cucsa.249000, Cucsa.249310, Cucsa.249860, Cucsa.249900, Cucsa.249950, Cucsa.249970, Cucsa.250150, Cucsa.250230, Cucsa.250240, Cucsa.250290, Cucsa.250300, Cucsa.250470, Cucsa.250490, Cucsa.250500, Cucsa.250510, Cucsa.250610, Cucsa.251070, Cucsa.251240, Cucsa.251290, Cucsa.251320,
Cucsa.251330, Cucsa.251350, Cucsa.251470, Cucsa.251510, Cucsa.251520, Cucsa.251690, Cucsa.251850, Cucsa.252100, Cucsa.252110, Cucsa.252460, Cucsa.252560, Cucsa.252750, Cucsa.252790, Cucsa.252800, Cucsa.252830, Cucsa.252940, Cucsa.253090, Cucsa.253100, Cucsa.253240, Cucsa.253310, Cucsa.253320, Cucsa.253340, Cucsa.253910, Cucsa.253960, Cucsa.254050,
Cucsa.254140, Cucsa.254170, Cucsa.254270, Cucsa.254300, Cucsa.254320, Cucsa.254350, Cucsa.254380, Cucsa.254410, Cucsa.254590, Cucsa.254820, Cucsa.254830, Cucsa.254910, Cucsa.255040, Cucsa.255050, Cucsa.255090, Cucsa.255120, Cucsa.255160, Cucsa.255180, Cucsa.255400, Cucsa.255520, Cucsa.255540, Cucsa.255700, Cucsa.255770, Cucsa.255780, Cucsa.255800,
Cucsa.255820, Cucsa.255930, Cucsa.256040, Cucsa.256110, Cucsa.256250, Cucsa.256320, Cucsa.256420, Cucsa.256470, Cucsa.256530, Cucsa.256680, Cucsa.256750, Cucsa.256910, Cucsa.256960, Cucsa.256970, Cucsa.256980, Cucsa.257220, Cucsa.257250, Cucsa.257420, Cucsa.257430, Cucsa.257500, Cucsa.257610, Cucsa.257690, Cucsa.257720, Cucsa.257790, Cucsa.257810,
Cucsa.257980, Cucsa.258070, Cucsa.258130, Cucsa.258410, Cucsa.258480, Cucsa.258500, Cucsa.258520, Cucsa.258540, Cucsa.258740, Cucsa.258800, Cucsa.258830, Cucsa.258900, Cucsa.258920, Cucsa.259010, Cucsa.259050, Cucsa.259140, Cucsa.259150, Cucsa.259380, Cucsa.259390, Cucsa.259440, Cucsa.259500, Cucsa.259570, Cucsa.259580, Cucsa.259680, Cucsa.259720,
Cucsa.259790, Cucsa.259810, Cucsa.259860, Cucsa.259950, Cucsa.259980, Cucsa.260020, Cucsa.260110, Cucsa.260130, Cucsa.261690, Cucsa.261770, Cucsa.264750, Cucsa.264770, Cucsa.265870, Cucsa.265890, Cucsa.265900, Cucsa.266080, Cucsa.266090, Cucsa.266300, Cucsa.266740, Cucsa.271050, Cucsa.271120, Cucsa.271150, Cucsa.271160, Cucsa.271170, Cucsa.271220,
Cucsa.271310, Cucsa.271370, Cucsa.271550, Cucsa.271710, Cucsa.271770, Cucsa.271850, Cucsa.271870, Cucsa.271930, Cucsa.272060, Cucsa.272070, Cucsa.272210, Cucsa.272250, Cucsa.272340, Cucsa.272350, Cucsa.272390, Cucsa.272440, Cucsa.273440, Cucsa.273460, Cucsa.273530, Cucsa.273540, Cucsa.273930, Cucsa.274390, Cucsa.274400, Cucsa.274750, Cucsa.275560,
Cucsa.275700, Cucsa.277230, Cucsa.277300, Cucsa.277310, Cucsa.277790, Cucsa.280450, Cucsa.280500, Cucsa.280520, Cucsa.280690, Cucsa.280780, Cucsa.280810, Cucsa.280990, Cucsa.281110, Cucsa.281410, Cucsa.281860, Cucsa.281910, Cucsa.282050, Cucsa.282100, Cucsa.282130, Cucsa.282590, Cucsa.282690, Cucsa.282740, Cucsa.282840, Cucsa.282940, Cucsa.282970,
Cucsa.283060, Cucsa.283180, Cucsa.283440, Cucsa.283490, Cucsa.283510, Cucsa.283530, Cucsa.283540, Cucsa.283730, Cucsa.283770, Cucsa.283870, Cucsa.284160, Cucsa.284420, Cucsa.284470, Cucsa.284630, Cucsa.284820, Cucsa.284840, Cucsa.285090, Cucsa.285200, Cucsa.285260, Cucsa.285360, Cucsa.285410, Cucsa.285530, Cucsa.285840, Cucsa.285850, Cucsa.286120,
Cucsa.286210, Cucsa.286280, Cucsa.286330, Cucsa.286360, Cucsa.286400, Cucsa.286440, Cucsa.286460, Cucsa.286470, Cucsa.286550, Cucsa.286590, Cucsa.288580, Cucsa.288680, Cucsa.288810, Cucsa.288880, Cucsa.289040, Cucsa.289460, Cucsa.291630, Cucsa.291710, Cucsa.291760, Cucsa.291780, Cucsa.291790, Cucsa.292330, Cucsa.295050, Cucsa.295090, Cucsa.295150,
Cucsa.296080, Cucsa.297720, Cucsa.298460, Cucsa.299440, Cucsa.299450, Cucsa.299560, Cucsa.299710, Cucsa.299780, Cucsa.299790, Cucsa.300000, Cucsa.300060, Cucsa.300300, Cucsa.300540, Cucsa.300630, Cucsa.300760, Cucsa.300810, Cucsa.301090, Cucsa.301790, Cucsa.301820, Cucsa.301860, Cucsa.301910, Cucsa.302070, Cucsa.302400, Cucsa.302480, Cucsa.302730,
Cucsa.302830, Cucsa.302960, Cucsa.302970, Cucsa.303030, Cucsa.303040, Cucsa.303130, Cucsa.303230, Cucsa.303260, Cucsa.303360, Cucsa.303390, Cucsa.303410, Cucsa.303430, Cucsa.303600, Cucsa.303660, Cucsa.303770, Cucsa.303780, Cucsa.303920, Cucsa.304100, Cucsa.304120, Cucsa.304170, Cucsa.304190, Cucsa.304210, Cucsa.304220, Cucsa.304230, Cucsa.306030,
Cucsa.306500, Cucsa.306820, Cucsa.306830, Cucsa.306840, Cucsa.306850, Cucsa.306920, Cucsa.306940, Cucsa.307020, Cucsa.307050, Cucsa.307060, Cucsa.307120, Cucsa.307190, Cucsa.307330, Cucsa.307440, Cucsa.307450, Cucsa.307780, Cucsa.307870, Cucsa.308140, Cucsa.308150, Cucsa.308160, Cucsa.308450, Cucsa.308470, Cucsa.308480, Cucsa.308530, Cucsa.308540,
Cucsa.308580, Cucsa.308590, Cucsa.308620, Cucsa.308630, Cucsa.308660, Cucsa.308810, Cucsa.308900, Cucsa.309470, Cucsa.310430, Cucsa.310450, Cucsa.310510, Cucsa.310540, Cucsa.310590, Cucsa.310660, Cucsa.310770, Cucsa.310780, Cucsa.310830, Cucsa.310840, Cucsa.310890, Cucsa.311030, Cucsa.311050, Cucsa.311230, Cucsa.311310, Cucsa.311370, Cucsa.311560,
Cucsa.311580, Cucsa.311650, Cucsa.311740, Cucsa.311880, Cucsa.312090, Cucsa.312130, Cucsa.312170, Cucsa.312250, Cucsa.312420, Cucsa.312570, Cucsa.312780, Cucsa.312880, Cucsa.313090, Cucsa.313140, Cucsa.313220, Cucsa.313230, Cucsa.313360, Cucsa.313430, Cucsa.316090, Cucsa.317370, Cucsa.318640, Cucsa.318720, Cucsa.318750, Cucsa.318860, Cucsa.319480,
Cucsa.319560, Cucsa.319610, Cucsa.319640, Cucsa.319680, Cucsa.319820, Cucsa.319860, Cucsa.320380, Cucsa.320400, Cucsa.320540, Cucsa.320620, Cucsa.320630, Cucsa.320640, Cucsa.320660, Cucsa.320800, Cucsa.320920, Cucsa.321420, Cucsa.321570, Cucsa.321690, Cucsa.321820, Cucsa.321840, Cucsa.322040, Cucsa.322380, Cucsa.322420, Cucsa.322450, Cucsa.322460,
Cucsa.323070, Cucsa.323160, Cucsa.323170, Cucsa.325250, Cucsa.325260, Cucsa.325280, Cucsa.325760, Cucsa.325790, Cucsa.325840, Cucsa.325950, Cucsa.326000, Cucsa.326080, Cucsa.326120, Cucsa.326640, Cucsa.326660, Cucsa.327110, Cucsa.327130, Cucsa.327150, Cucsa.327650, Cucsa.327680, Cucsa.327690, Cucsa.327770, Cucsa.327840, Cucsa.327930, Cucsa.328000,
Cucsa.328050, Cucsa.329460, Cucsa.330590, Cucsa.331920, Cucsa.331940, Cucsa.332700, Cucsa.332730, Cucsa.333870, Cucsa.333890, Cucsa.334150, Cucsa.334230, Cucsa.334300, Cucsa.334870, Cucsa.335470, Cucsa.335500, Cucsa.335520, Cucsa.336000, Cucsa.337050, Cucsa.337090, Cucsa.337120, Cucsa.337210, Cucsa.337370, Cucsa.337450, Cucsa.337570, Cucsa.337810,
Cucsa.337860, Cucsa.337870, Cucsa.338120, Cucsa.338130, Cucsa.338190, Cucsa.338240, Cucsa.338490, Cucsa.338640, Cucsa.338670, Cucsa.338730, Cucsa.338950, Cucsa.339060, Cucsa.339170, Cucsa.339180, Cucsa.339280, Cucsa.339340, Cucsa.339350, Cucsa.339380, Cucsa.339490, Cucsa.339540, Cucsa.339730, Cucsa.339990, Cucsa.340010, Cucsa.340100, Cucsa.340120,
Cucsa.340310, Cucsa.340350, Cucsa.340630, Cucsa.340970, Cucsa.341050, Cucsa.341080, Cucsa.341110, Cucsa.341180, Cucsa.341260, Cucsa.341540, Cucsa.341560, Cucsa.341790, Cucsa.341900, Cucsa.341910, Cucsa.341930, Cucsa.341970, Cucsa.342100, Cucsa.342110, Cucsa.342120, Cucsa.342330, Cucsa.342490, Cucsa.342590, Cucsa.342610, Cucsa.342670, Cucsa.342900,
Cucsa.342940, Cucsa.342970, Cucsa.343000, Cucsa.343120, Cucsa.345750, Cucsa.345780, Cucsa.345870, Cucsa.345890, Cucsa.346000, Cucsa.346060, Cucsa.348610, Cucsa.348990, Cucsa.349190, Cucsa.349290, Cucsa.350550, Cucsa.350830, Cucsa.351000, Cucsa.352310, Cucsa.352550, Cucsa.352770, Cucsa.352830, Cucsa.352870, Cucsa.352950, Cucsa.352970, Cucsa.353310,
Cucsa.353320, Cucsa.353730, Cucsa.353750, Cucsa.353810, Cucsa.355700, Cucsa.355720, Cucsa.355940, Cucsa.356030, Cucsa.356210, Cucsa.356310, Cucsa.356420, Cucsa.356430, Cucsa.356650, Cucsa.356830, Cucsa.357280, Cucsa.357360, Cucsa.357510, Cucsa.357530, Cucsa.357540, Cucsa.358500, Cucsa.358620, Cucsa.358680, Cucsa.359030, Cucsa.359080, Cucsa.359120,
Cucsa.359410, Cucsa.359470, Cucsa.359620, Cucsa.359640, Cucsa.359700, Cucsa.359780, Cucsa.360350, Cucsa.360530, Cucsa.360580, Cucsa.360690, Cucsa.360740, Cucsa.360800, Cucsa.360940, Cucsa.361070, Cucsa.361400, Cucsa.361610, Cucsa.362050, Cucsa.362380, Cucsa.362430, Cucsa.362460, Cucsa.362510, Cucsa.362820, Cucsa.362840, Cucsa.362870, Cucsa.363070,
Cucsa.363150, Cucsa.363720, Cucsa.364020, Cucsa.364140, Cucsa.364160, Cucsa.364230, Cucsa.364340, Cucsa.364480, Cucsa.364800, Cucsa.364850, Cucsa.364900, Cucsa.365050, Cucsa.365230, Cucsa.365240, Cucsa.365270, Cucsa.365350, Cucsa.365360, Cucsa.365550, Cucsa.365580, Cucsa.365610, Cucsa.365620, Cucsa.365820, Cucsa.365950, Cucsa.366400, Cucsa.366530,
Cucsa.366550, Cucsa.366600, Cucsa.366760, Cucsa.366780, Cucsa.366790, Cucsa.366820, Cucsa.367010, Cucsa.367180, Cucsa.367210, Cucsa.367260, Cucsa.367300, Cucsa.368350, Cucsa.368360, Cucsa.368530, Cucsa.368590, Cucsa.370340, Cucsa.370350, Cucsa.370500, Cucsa.370610, Cucsa.372760, Cucsa.372770, Cucsa.373370, Cucsa.374110, Cucsa.374220, Cucsa.374300,
Cucsa.374310, Cucsa.374330, Cucsa.374420, Cucsa.374680, Cucsa.374690, Cucsa.375290, Cucsa.375370, Cucsa.376280, Cucsa.377320, Cucsa.377330, Cucsa.377800, Cucsa.377880, Cucsa.377960, Cucsa.378450, Cucsa.378540, Cucsa.378550, Cucsa.378560, Cucsa.378680, Cucsa.378720, Cucsa.378840, Cucsa.378890, Cucsa.379630, Cucsa.379730, Cucsa.379950, Cucsa.380670,
Cucsa.380880, Cucsa.381290, Cucsa.381310, Cucsa.381890, Cucsa.381900, Cucsa.382130, Cucsa.382210, Cucsa.383350, Cucsa.383580, Cucsa.383690, Cucsa.383820, Cucsa.383890, Cucsa.384710, Cucsa.385240, Cucsa.385250, Cucsa.385260, Cucsa.385310, Cucsa.385340, Cucsa.385390, Cucsa.385620, Cucsa.385650, Cucsa.385670, Cucsa.385720, Cucsa.385890, Cucsa.386120,
Cucsa.386660, Cucsa.386670, Cucsa.386690, Cucsa.386720, Cucsa.386820, Cucsa.386830, Cucsa.387930, Cucsa.388080, Cucsa.388310, Cucsa.388470, Cucsa.388510, Cucsa.388550, Cucsa.388710, Cucsa.388740, Cucsa.391500, Cucsa.391610, Cucsa.391790, Cucsa.391890, Cucsa.392070, Cucsa.392180, Cucsa.392460, Cucsa.393860, Cucsa.394080, Cucsa.394430, Cucsa.394470,
Cucsa.394520, Cucsa.394710, Cucsa.394750, Cucsa.394830, Cucsa.394980, Cucsa.395100, Cucsa.395290, Cucsa.395380, Cucsa.395430, Cucsa.395710, Cucsa.395760, Cucsa.395800, Cucsa.395860, Cucsa.396030, Cucsa.396070, Cucsa.396130, Cucsa.397270, Cucsa.397290, Cucsa.397300, Cucsa.397320, Cucsa.397780, Cucsa.397880, Cucsa.397900, Cucsa.397960, Cucsa.398050,
Cucsa.398150, Cucsa.398180, Cucsa.398200, Cucsa.398210, Cucsa.398220, Cucsa.398290
